One subsystem of AGORA2 Bacillus nealsonii AAU1, a genome-scale metabolic model of Bacillus nealsonii AAU1, version 2.01: 10 reactions and 11 genes.

reaction | equation | compartment | EC | gene rule | PMID
glutamate-1-semialdehyde aminotransferase | L-Glutamate 1-semialdehyde ⇌ 5-Amino-4-oxopentanoate | cytosol | 5.4.3.8 | g.31084.CDS.1861 or g.31084.CDS.2189 | -
Porphobilinogen Synthase | 2 5-Amino-4-oxopentanoate → 2 H2O + H+ + Porphobilinogen | cytosol | 4.2.1.24 | g.31084.CDS.1831 | -
Hydroxymethylbilane Synthase | H2O + 4 Porphobilinogen → Hydroxymethylbilane + 4 Ammonium | cytosol | 2.5.1.61, 4.3.1.8 | g.31084.CDS.1890 | -
Uroporphyrinogen-Iii Synthase | Hydroxymethylbilane → H2O + Uroporphyrinogen III | cytosol | 4.2.1.75 | g.31084.CDS.3124 | -
Uroporphyrinogen Decarboxylase (Uroporphyrinogen Iii) | 4 H+ + Uroporphyrinogen III → 4 CO2 + Coproporphyrinogen III | cytosol | 4.1.1.37 | g.31084.CDS.1105 | -
Coproporphyrinogen Oxidase (O2 Required) | Coproporphyrinogen III + 2 H+ + O2 → 2 CO2 + 2 H2O + Protoporphyrinogen IX | cytosol | 1.3.3.3 | g.31084.CDS.2236 | -
protoporphyrin hydrolase | 3 O2 + 2 Protoporphyrinogen IX → 6 H2O + 2 Protoporphyrin | cytosol | 1.3.3.4 | g.31084.CDS.787 or g.31084.CDS.16 | -
Ferrochelatase, Cytosol | Fe2+ + Protoporphyrin → 2 H+ + Protoheme | cytosol | - | g.31084.CDS.1913 | -
Heme O synthase | Farnesyl diphosphate + H2O + Protoheme → Heme O + Diphosphate | cytosol | 2.5.1.- | g.31084.CDS.116 | -
uroporphyrinogen decarboxylase (uroporphyrinogen I) | UroporphyrinogenI + 4 H+ → 4 CO2 + Coproporphyrinogen I | cytosol | 4.1.1.37 | g.31084.CDS.1105 | -

Subsystem: Heme synthesis